A KEGG organism pathway
Organism: Desulfobacter hydrogenophilus (Prokaryotes > Bacteria > Thermodesulfobacteriota > Desulfobacter)
Projected from a reference pathway through KEGG orthologs, so not all of it need apply to this organism.
Only part of this genome's gene assignments is listed here.

Reaction sequence 1 (genes listed for only part of it)
(1) UDP-N-acetyl-alpha-D-glucosamine => UDP-3-O-(3-hydroxytetradecanoyl)-N-acetylglucosamine. (3R)-3-Hydroxytetradecanoyl-[acyl-carrier protein] + UDP-N-acetyl-alpha-D-glucosamine <=> Acyl-carrier protein + UDP-3-O-(3-hydroxytetradecanoyl)-N-acetylglucosamine (R04567, EC 2.3.1.129). Catalysed by UDP-N-acetylglucosamine acyltransferase: EYB58_15135.
(2) UDP-3-O-(3-hydroxytetradecanoyl)-N-acetylglucosamine => UDP-3-O-(3-hydroxytetradecanoyl)-D-glucosamine. UDP-3-O-(3-hydroxytetradecanoyl)-N-acetylglucosamine + H2O <=> UDP-3-O-(3-hydroxytetradecanoyl)-D-glucosamine + Acetate (R04587, EC 3.5.1.108). Catalysed by UDP-3-O-[3-hydroxymyristoyl] N-acetylglucosamine deacetylase: EYB58_09995.
(3) UDP-3-O-(3-hydroxytetradecanoyl)-D-glucosamine => UDP-2,3-bis(3-hydroxytetradecanoyl)glucosamine. UDP-3-O-(3-hydroxytetradecanoyl)-D-glucosamine + (3R)-3-Hydroxytetradecanoyl-[acyl-carrier protein] <=> UDP-2,3-bis(3-hydroxytetradecanoyl)glucosamine + Acyl-carrier protein (R04550, EC 2.3.1.191). Catalysed by UDP-3-O-[3-hydroxymyristoyl] glucosamine N-acyltransferase: lpxD (EYB58_15130).
(4) UDP-2,3-bis(3-hydroxytetradecanoyl)glucosamine => Lipid X. UDP-2,3-bis(3-hydroxytetradecanoyl)glucosamine + H2O <=> UMP + Lipid X (R04549, EC 3.6.1.54). Catalysed by UDP-2,3-diacylglucosamine hydrolase: EYB58_15140.
(5) UDP-2,3-bis(3-hydroxytetradecanoyl)glucosamine + Lipid X => Lipid A disaccharide. UDP-2,3-bis(3-hydroxytetradecanoyl)glucosamine + Lipid X <=> UDP + Lipid A disaccharide (R04606, EC 2.4.1.182). Catalysed by lipid-A-disaccharide synthase: EYB58_15145.
(6) Lipid A disaccharide => 2,3,2'3'-Tetrakis(3-hydroxytetradecanoyl)-D-glucosaminyl-1,6-beta-D-glucosamine 1,4'-bisphosphate. ATP + Lipid A disaccharide <=> ADP + 2,3,2'3'-Tetrakis(3-hydroxytetradecanoyl)-D-glucosaminyl-1,6-beta-D-glucosamine 1,4'-bisphosphate (R04657, EC 2.7.1.130). Catalysed by tetraacyldisaccharide 4'-kinase: lpxK (EYB58_13200).
(7) 2,3,2'3'-Tetrakis(3-hydroxytetradecanoyl)-D-glucosaminyl-1,6-beta-D-glucosamine 1,4'-bisphosphate => 3-Deoxy-D-manno-octulosonyl-lipid IV(A). 2,3,2'3'-Tetrakis(3-hydroxytetradecanoyl)-D-glucosaminyl-1,6-beta-D-glucosamine 1,4'-bisphosphate + CMP-3-deoxy-D-manno-octulosonate <=> 3-Deoxy-D-manno-octulosonyl-lipid IV(A) + CMP (R04658, EC 2.4.99.12). Catalysed by 3-deoxy-D-manno-octulosonic-acid transferase: EYB58_01280, EYB58_13195.
(8) 3-Deoxy-D-manno-octulosonyl-lipid IV(A) => KDO2-lipid IVA. 3-Deoxy-D-manno-octulosonyl-lipid IV(A) + CMP-3-deoxy-D-manno-octulosonate <=> KDO2-lipid IVA + CMP (R05074, EC 2.4.99.13). Catalysed by 3-deoxy-D-manno-octulosonic-acid transferase: EYB58_01280, EYB58_13195.
(9) KDO2-lipid IVA => Lauroyl-KDO2-lipid IV(A). Dodecanoyl-[acyl-carrier protein] + KDO2-lipid IVA <=> Lauroyl-KDO2-lipid IV(A) + Acyl-carrier protein (R05146, EC 2.3.1.241). Catalysed by Kdo2-lipid IVA lauroyltransferase/acyltransferase: EYB58_13270.
(10) Lauroyl-KDO2-lipid IV(A) => KDO2-lipid A. Reaction R05075.

Further reactions
* Octadecanoyl-[acyl-carrier protein] + H. pylori KDO2-lipid IVA <=> Stearoyl-KDO2-lipid IVA + Acyl-carrier protein (R12193, EC 2.3.1.-). Catalysed by Kdo2-lipid IVA lauroyltransferase/acyltransferase: EYB58_13270.
* 3-Deoxy-D-manno-octulosonyl-lipid IV(A) + CMP-3-deoxy-D-manno-octulosonate <=> Di[3-deoxy-D-manno-octulosonyl]-lipid IV(A) + CMP (R06285, EC 2.4.99.13). Catalysed by 3-deoxy-D-manno-octulosonic-acid transferase: EYB58_01280, EYB58_13195.

Other genes on the map
* waaC (EYB58_13260): (GenBank) lipopolysaccharide heptosyltransferase I [K02841; EC 2.4.99.23]
* waaF (EYB58_13265): (GenBank) lipopolysaccharide heptosyltransferase II [K02843; EC 2.4.99.24]

Name of this pathway: Lipopolysaccharide biosynthesis - Desulfobacter hydrogenophilus
KEGG pathway dhg00540
Class: Metabolism > Glycan biosynthesis and metabolism
